D-ribose degradation in Phormidesmis priestleyi ULC007

Class: Carbohydrate metabolism. Proteins placed by automatic annotation (unreviewed entries).

Sub-pathway: D-ribose 5-phosphate from beta-D-ribopyranose
Step 2 of 2: ribokinase (EC 2.7.1.15). Genes: rbsK (C7B65_01120, A0A2T1DNH1)
  D-ribose + ATP = D-ribose 5-phosphate + ADP + H(+) [RHEA:13697]
